Organism: Trifolium pratense
Source: MapMan bin assignment (PLAZA 5.0)

Genes assigned to this bin (2):
- TPR.G19833
- TPR.G21618

MapMan bin: Carbohydrate metabolism > starch metabolism > biosynthesis > starch synthase activities > granule-bound starch (amylose) synthase
Identifier: 3.2.2.4.6
Parent bin: Carbohydrate metabolism > starch metabolism > biosynthesis > starch synthase activities
